MapMan bin: Chromatin organisation > post-translational histone modification > histone lysine methylation > class-I histone methyltransferase activities > PRC2 histone methylation complex > associated protein factors
Species: Daucus carota
Database: MapMan bin assignment (PLAZA 5.0)
Identifier: 12.3.3.2.1.2
Parent bin: Chromatin organisation > post-translational histone modification > histone lysine methylation > class-I histone methyltransferase activities > PRC2 histone methylation complex
Child terms with annotated genes: Chromatin organisation > post-translational histone modification > histone lysine methylation > class-I histone methyltransferase activities > PRC2 histone methylation complex > associated protein factors > PRC2-recruiting factor (TRB) (1); Chromatin organisation > post-translational histone modification > histone lysine methylation > class-I histone methyltransferase activities > PRC2 histone methylation complex > associated protein factors > PRC2-VRN-interacting factor (VIN3/VEL) (6); Chromatin organisation > post-translational histone modification > histone lysine methylation > class-I histone methyltransferase activities > PRC2 histone methylation complex > associated protein factors > chromatin-silencing modulator (BLI) (1); Chromatin organisation > post-translational histone modification > histone lysine methylation > class-I histone methyltransferase activities > PRC2 histone methylation complex > associated protein factors > chromatin-silencing modulator (ALP2) (1); Chromatin organisation > post-translational histone modification > histone lysine methylation > class-I histone methyltransferase activities > PRC2 histone methylation complex > associated protein factors > histone H3 methylation reader (PWO) (4); Chromatin organisation > post-translational histone modification > histone lysine methylation > class-I histone methyltransferase activities > PRC2 histone methylation complex > associated protein factors > histone H3 demethylase (ICU11/CP) (2)

Chromatin organisation > post-translational histone modification > histone lysine methylation > class-I histone methyltransferase activities > PRC2 histone methylation complex > associated protein factors > PRC2-recruiting factor (TRB) (1):
DCAR_021950

Chromatin organisation > post-translational histone modification > histone lysine methylation > class-I histone methyltransferase activities > PRC2 histone methylation complex > associated protein factors > PRC2-VRN-interacting factor (VIN3/VEL) (6):
DCAR_010441, DCAR_012085, DCAR_014697, DCAR_017977, DCAR_020024, DCAR_024063

Chromatin organisation > post-translational histone modification > histone lysine methylation > class-I histone methyltransferase activities > PRC2 histone methylation complex > associated protein factors > chromatin-silencing modulator (BLI) (1):
DCAR_027362

Chromatin organisation > post-translational histone modification > histone lysine methylation > class-I histone methyltransferase activities > PRC2 histone methylation complex > associated protein factors > chromatin-silencing modulator (ALP2) (1):
DCAR_020371

Chromatin organisation > post-translational histone modification > histone lysine methylation > class-I histone methyltransferase activities > PRC2 histone methylation complex > associated protein factors > histone H3 methylation reader (PWO) (4):
DCAR_004253, DCAR_010547, DCAR_014572, DCAR_016175

Chromatin organisation > post-translational histone modification > histone lysine methylation > class-I histone methyltransferase activities > PRC2 histone methylation complex > associated protein factors > histone H3 demethylase (ICU11/CP) (2):
- DCAR_011030
- DCAR_007273
